Organism: Chimaeribacter coloradensis. Proteins placed by automatic annotation (unreviewed entries).

Sub-pathway: (R)-lactate from methylglyoxal
Step 1 of 2: lactoylglutathione lyase (EC 4.4.1.5). Genes: CYR32_02130 (A0A2N5EDF3)
  (R)-S-lactoylglutathione = methylglyoxal + glutathione [RHEA:19069]
Step 2 of 2: hydroxyacylglutathione hydrolase (EC 3.1.2.6). Genes: gloB (CYR32_11295, A0A2N5E2D1)
  an S-(2-hydroxyacyl)glutathione + H2O = a 2-hydroxy carboxylate + glutathione + H(+) [RHEA:21864]

Pathway: methylglyoxal degradation (secondary metabolite metabolism) in Chimaeribacter coloradensis.
